A KEGG organism pathway
Organism: Pantoea allii (Prokaryotes > Bacteria > Enterobacteria > Pantoea)
Projected from a reference pathway through KEGG orthologs, so not all of it need apply to this organism.
Only part of this genome's gene assignments is listed here.

Reaction sequence 1 (genes listed for only part of it)
1) L-Glutamate => N-Acetyl-L-glutamate. Acetyl-CoA + L-Glutamate <=> CoA + N-Acetyl-L-glutamate (R00259, EC 2.3.1.1). Catalysed by amino-acid N-acetyltransferase: argA (ACRPH8_04735).
2) N-Acetyl-L-glutamate => N-Acetyl-L-glutamate 5-phosphate. ATP + N-Acetyl-L-glutamate <=> ADP + N-Acetyl-L-glutamate 5-phosphate (R02649, EC 2.7.2.8). Catalysed by acetylglutamate kinase: argB (ACRPH8_00955).
3) N-Acetyl-L-glutamate 5-phosphate => N-Acetyl-L-glutamate 5-semialdehyde. N-Acetyl-L-glutamate 5-semialdehyde + Orthophosphate + NADP+ <=> N-Acetyl-L-glutamate 5-phosphate + NADPH + H+ (R03443, EC 1.2.1.38). Catalysed by N-acetyl-gamma-glutamyl-phosphate reductase: argC (ACRPH8_00950), argC (ACRPH8_13795).
4) N-Acetyl-L-glutamate 5-semialdehyde => N-Acetylornithine. N-Acetylornithine + 2-Oxoglutarate <=> N-Acetyl-L-glutamate 5-semialdehyde + L-Glutamate (R02283, EC 2.6.1.11). Catalysed by acetylornithine/N-succinyldiaminopimelate aminotransferase: argD (ACRPH8_01985).
5) N-Acetylornithine => L-Ornithine. Reaction R00669 or R02282.

Reaction sequence 2 (genes listed for only part of it)
1) Ammonia => L-Glutamine. ATP + L-Glutamate + Ammonia <=> ADP + Orthophosphate + L-Glutamine (R00253, EC 6.3.1.2). Catalysed by glutamine synthetase: glnA (ACRPH8_00505).
2) L-Glutamine => Carbamoyl phosphate. 2 ATP + L-Glutamine + HCO3- + H2O <=> 2 ADP + Orthophosphate + L-Glutamate + Carbamoyl phosphate (R00575, EC 6.3.5.5). Catalysed by carbamoyl-phosphate synthase large subunit: carB (ACRPH8_18600); carbamoyl-phosphate synthase small subunit: carA (ACRPH8_18605).
3) Carbamoyl phosphate => L-Citrulline. Carbamoyl phosphate + L-Ornithine <=> Orthophosphate + L-Citrulline (R01398, EC 2.1.3.3). Catalysed by ornithine carbamoyltransferase: argF (ACRPH8_19480).
4) L-Citrulline => N-(L-Arginino)succinate. Reaction R01954.
5) N-(L-Arginino)succinate => L-Arginine. N-(L-Arginino)succinate <=> Fumarate + L-Arginine (R01086, EC 4.3.2.1). Catalysed by argininosuccinate lyase: argH (ACRPH8_00965).
6) L-Arginine => CO2 + Ammonia. Reaction R13308.

Further reactions
  L-Glutamine => Ammonia. L-Glutamine + H2O <=> L-Glutamate + Ammonia (R00256, EC 3.5.1.2, 6.3.5.5). Catalysed by glutaminase: glsB (ACRPH8_22625); carbamoyl-phosphate synthase large subunit: carB; carbamoyl-phosphate synthase small subunit: carA.
  Urea-1-carboxylate => CO2. Urea-1-carboxylate + H2O <=> 2 CO2 + 2 Ammonia (R00005, EC 3.5.1.54). Catalysed by allophanate hydrolase: atzF (ACRPH8_18740).

The pathway described above: Arginine biosynthesis - Pantoea allii
KEGG pathway palt00220
Class: Metabolism > Amino acid metabolism
